Aromatic Compounds Degradation, B Ketoadipate pathway in Shewanella waksmanii ATCC BAA 643
Subsystem of EMBL GEMs Shewanella waksmanii ATCC BAA 643, a genome-scale metabolic model of Shewanella waksmanii ATCC BAA 643. It holds 5 reactions and 2 genes.
The model file names no subsystems; reactions are grouped by the subsystem or pathway that their identifiers have in BiGG, VMH, KEGG or MetaCyc, so a group may be only a fragment of its pathway.

reaction | equation | compartment | EC | gene rule | PMID
Protocatechuate 3 4 dioxygenase | O2 + 3,4-Dihydroxybenzoate → 2 H+ + Cis,cis-Butadiene-1,2,4-tricarboxylate | cytosol | 1.13.11.3 | - | -
MUCCY kt | H+ + Cis,cis-Butadiene-1,2,4-tricarboxylate → 4-Carboxymuconolactone | cytosol | 5.5.1.2 | - | -
4CMLCL kt | H+ + 4-Carboxymuconolactone → CO2 + 5-Oxo-4,5-dihydrofuran-2-acetate | cytosol | 4.1.1.44 | WP_084632424.1 | -
3-oxoadipate enol-lactone hydrolase | H2O + 5-Oxo-4,5-dihydrofuran-2-acetate → H+ + 3-Oxoadipate | cytosol | 3.1.1.24 | WP_028773869.1 | -
3-oxoadipate CoA-transferase | Succinyl-CoA + 3-Oxoadipate → 3-Oxoadipyl-CoA + Succinate | cytosol | 2.8.3.6 | - | -

Genes: WP_084632424.1, WP_028773869.1